AGORA2 Pediococcus acidilactici ERR2221382: Terpenoid backbone biosynthesis
Organism: Pediococcus acidilactici ERR2221382
5 reactions and 2 genes.
Reactions are grouped by the subsystem they have in other AGORA2 strains.

1. Hexaprenyl-pyrophosphate-synthase, EC 2.5.1.83
   Farnesyl diphosphate + 3 Isopentenyl diphosphate => all-trans-Hexaprenyl diphosphate + 3 Diphosphate  (cytoplasm)

2. trans-hexaprenyltranstransferase, EC 2.5.1.30
   all-trans-Hexaprenyl diphosphate + Isopentenyl diphosphate => all-trans-Heptaprenyl diphosphate + Diphosphate  (cytoplasm)

3. all-trans-Heptaprenyltransferase, EC 2.5.1.90
   all-trans-Heptaprenyl diphosphate + Isopentenyl diphosphate => all-trans-Octaprenyl diphosphate + Diphosphate  (cytoplasm)

4. 2-C-methyl-D-erythritol 4-phosphate cytidylyltransferase, EC 2.7.7.60
   2-C-methyl-D-erythritol 4-phosphate + CTP + proton => 4-(cytidine 5-diphospho)-2-C-methyl-D-erythritol + Diphosphate  (cytoplasm)
   Genes: ERR2221382.contigs.RAST.CDS.861

5. 4-(cytidine 5-diphospho)-2-C-methyl-D-erythritol kinase, EC 2.7.1.148
   4-(cytidine 5-diphospho)-2-C-methyl-D-erythritol + ATP => 2-phospho-4-(cytidine 5-diphospho)-2-C-methyl-D-erythritol + ADP + proton  (cytoplasm)
   Genes: ERR2221382.contigs.RAST.CDS.778

Genes: ERR2221382.contigs.RAST.CDS.778, ERR2221382.contigs.RAST.CDS.861